Riboflavin biosynthesis in Hydromonas duriensis

Class: Cofactor biosynthesis. Proteins placed by automatic annotation (unreviewed entries).

Sub-pathway: 2-hydroxy-3-oxobutyl phosphate from D-ribulose 5-phosphate
Step 1 of 1: 3,4-dihydroxy-2-butanone-4-phosphate synthase (EC 4.1.99.12). Genes: ribB (DFR44_10634, A0A4R6Y948)
  D-ribulose 5-phosphate = (2S)-2-hydroxy-3-oxobutyl phosphate + formate + H(+) [RHEA:18457]

Sub-pathway: 5-amino-6-(D-ribitylamino)uracil from GTP
Step 2 of 4: diaminohydroxyphosphoribosylaminopyrimidine deaminase (EC 3.5.4.26); 5-amino-6-(5-phosphoribosylamino)uracil reductase (EC 1.1.1.193). Genes: DFR44_101182 (A0A4R6YBY6)
  2,5-diamino-6-hydroxy-4-(5-phosphoribosylamino)-pyrimidine + H2O + H(+) = 5-amino-6-(5-phospho-D-ribosylamino)uracil + NH4(+) [RHEA:21868]
  5-amino-6-(5-phospho-D-ribitylamino)uracil + NADP(+) = 5-amino-6-(5-phospho-D-ribosylamino)uracil + NADPH + H(+) [RHEA:17845]

Sub-pathway: riboflavin from 2-hydroxy-3-oxobutyl phosphate and 5-amino-6-(D-ribitylamino)uracil
Step 1 of 2: 6,7-dimethyl-8-ribityllumazine synthase (EC 2.5.1.78). Genes: ribH (DFR44_10633, A0A4R6Y954)
  (2S)-2-hydroxy-3-oxobutyl phosphate + 5-amino-6-(D-ribitylamino)uracil = 6,7-dimethyl-8-(1-D-ribityl)lumazine + phosphate + 2 H2O + H(+) [RHEA:26152]
